Peptidoglycan biosynthesis in Vibrio scophthalmi

Class: Cell wall biogenesis. Proteins placed by automatic annotation (unreviewed entries).

Member: D-alanine--D-alanine ligase (EC 6.3.2.4). Genes: ddl (VSVS05_03370, A0A1C7FF84)
  2 D-alanine + ATP = D-alanyl-D-alanine + ADP + phosphate + H(+) [RHEA:11224]
Member: UDP-N-acetylmuramate dehydrogenase (EC 1.3.1.98). Genes: murB (VSVS05_02627, A0A1C7FCC5)
  UDP-N-acetyl-alpha-D-muramate + NADP(+) = UDP-N-acetyl-3-O-(1-carboxyvinyl)-alpha-D-glucosamine + NADPH + H(+) [RHEA:12248]
Member: glutamate racemase (EC 5.1.1.3). Genes: murI (VSVS05_02978, A0A1C7FDN5)
  L-glutamate = D-glutamate [RHEA:12813]
Member: UDP-N-acetylmuramoyl-L-alanine--D-glutamate ligase (EC 6.3.2.9). Genes: murD (VSVS05_00375, A0A1C7F6F1)
  UDP-N-acetyl-alpha-D-muramoyl-L-alanine + D-glutamate + ATP = UDP-N-acetyl-alpha-D-muramoyl-L-alanyl-D-glutamate + ADP + phosphate + H(+) [RHEA:16429]
Member: UDP-N-acetylglucosamine 1-carboxyvinyltransferase (EC 2.5.1.7). Genes: murA (VSVS05_02439, A0A1B1NKV0)
  phosphoenolpyruvate + UDP-N-acetyl-alpha-D-glucosamine = UDP-N-acetyl-3-O-(1-carboxyvinyl)-alpha-D-glucosamine + phosphate [RHEA:18681]
Member: UDP-N-acetylmuramate--L-alanine ligase (EC 6.3.2.8). Genes: murC (VSVS05_00378, A0A1C7F5W4)
  UDP-N-acetyl-alpha-D-muramate + L-alanine + ATP = UDP-N-acetyl-alpha-D-muramoyl-L-alanine + ADP + phosphate + H(+) [RHEA:23372]
Member: UDP-N-acetylmuramoyl-L-alanyl-D-glutamate--2,6-diaminopimelate ligase (EC 6.3.2.13). Genes: murE (VSVS05_00372, A0A1C7F934)
  UDP-N-acetyl-alpha-D-muramoyl-L-alanyl-D-glutamate + meso-2,6-diaminopimelate + ATP = UDP-N-acetyl-alpha-D-muramoyl-L-alanyl-gamma-D-glutamyl-meso-2,6-diaminopimelate + ADP + phosphate + H(+) [RHEA:23676]
Member: peptidoglycan glycosyltransferase (EC 2.4.99.28). Genes: ftsW (VSVS05_00376, A0A1B1NRJ3), mrdB (VSVS05_02086, A0A1C7FB53), mrcB (VSVS05_02311, A0A1C7FBW9), mrcA (VSVS05_02555, A0A1C7FDV3), mrdB (VSVS05_04219, A0A1C7FGP7)
  [GlcNAc-(1->4)-Mur2Ac(oyl-L-Ala-gamma-D-Glu-L-Lys-D-Ala-D-Ala)](n)-di-trans,octa-cis-undecaprenyl diphosphate + beta-D-GlcNAc-(1->4)-Mur2Ac(oyl-L-Ala-gamma-D-Glu-L-Lys-D-Ala-D-Ala)-di-trans,octa-cis-undecaprenyl diphosphate = [GlcNAc-(1->4)-Mur2Ac(oyl-L-Ala-gamma-D-Glu-L-Lys-D-Ala-D-Ala)](n+1)-di-trans,octa-cis-undecaprenyl diphosphate + di-trans,octa-cis-undecaprenyl diphosphate + H(+) [RHEA:23708]
Member: UDP-N-acetylmuramoyl-tripeptide--D-alanyl-D-alanine ligase (EC 6.3.2.10). Genes: murF (VSVS05_00373, A0A1C7F6C4)
  D-alanyl-D-alanine + UDP-N-acetyl-alpha-D-muramoyl-L-alanyl-gamma-D-glutamyl-meso-2,6-diaminopimelate + ATP = UDP-N-acetyl-alpha-D-muramoyl-L-alanyl-gamma-D-glutamyl-meso-2,6-diaminopimeloyl-D-alanyl-D-alanine + ADP + phosphate + H(+) [RHEA:28374]
Member: phospho-N-acetylmuramoyl-pentapeptide-transferase (EC 2.7.8.13). Genes: mraY (VSVS05_00374, A0A1C7F6H6)
  UDP-N-acetyl-alpha-D-muramoyl-L-alanyl-gamma-D-glutamyl-meso-2,6-diaminopimeloyl-D-alanyl-D-alanine + di-trans,octa-cis-undecaprenyl phosphate = di-trans,octa-cis-undecaprenyl diphospho-N-acetyl-alpha-D-muramoyl-L-alanyl-D-glutamyl-meso-2,6-diaminopimeloyl-D-alanyl-D-alanine + UMP [RHEA:28386]
Member: undecaprenyldiphospho-muramoylpentapeptide beta-N-acetylglucosaminyltransferase (EC 2.4.1.227). Genes: murG (VSVS05_00377, A0A1B1NRD6)
  di-trans,octa-cis-undecaprenyl diphospho-N-acetyl-alpha-D-muramoyl-L-alanyl-D-glutamyl-meso-2,6-diaminopimeloyl-D-alanyl-D-alanine + UDP-N-acetyl-alpha-D-glucosamine = di-trans,octa-cis-undecaprenyl diphospho-[N-acetyl-alpha-D-glucosaminyl-(1->4)]-N-acetyl-alpha-D-muramoyl-L-alanyl-D-glutamyl-meso-2,6-diaminopimeloyl-D-alanyl-D-alanine + UDP + H(+) [RHEA:31227]
Other members. Genes: dacC (VSVS05_02088, A0A1B1NLX5), ftsI (VSVS05_00371, A0A1B1NRM6), VSVS05_01500 (A0A1C7F916), murJ (VSVS05_02235, A0A1C7FBQ0), mrdA (VSVS05_02085, A0A1C7FDT8), VSVS05_03735 (A0A1C7FFR4), VSVS05_03621 (A0A1C7FFW5), VSVS05_04186 (A0A1C7FH19)
